Organism: Corynebacterium gerontici. Proteins placed by automatic annotation (unreviewed entries).

Member: apolipoprotein N-acyltransferase (EC 2.3.1.269). Genes: lnt (CGERO_05480, A0A3G6J5W6)
  N-terminal S-1,2-diacyl-sn-glyceryl-L-cysteinyl-[lipoprotein] + a glycerophospholipid = N-acyl-S-1,2-diacyl-sn-glyceryl-L-cysteinyl-[lipoprotein] + a 2-acyl-sn-glycero-3-phospholipid + H(+) [RHEA:48228]

Pathway: lipoprotein biosynthesis (N-acyl transfer) (protein modification) in Corynebacterium gerontici.
